Organism: Exilibacterium tricleocarpae. Proteins placed by automatic annotation (unreviewed entries).

Sub-pathway: (S)-tetrahydrodipicolinate from L-aspartate
Step 1 of 4: aspartate kinase (EC 2.7.2.4). Genes: FKG94_03350 (A0A545U6Z7)
  L-aspartate + ATP = 4-phospho-L-aspartate + ADP [RHEA:23776]
Step 2 of 4: aspartate-semialdehyde dehydrogenase (EC 1.2.1.11). Genes: asd (FKG94_25305, A0A545SRT9), asd (FKG94_25300, A0A545SRU6)
  L-aspartate 4-semialdehyde + phosphate + NADP(+) = 4-phospho-L-aspartate + NADPH + H(+) [RHEA:24284]
Step 3 of 4: 4-hydroxy-tetrahydrodipicolinate synthase (EC 4.3.3.7). Genes: dapA (FKG94_01845, A0A545U825)
  L-aspartate 4-semialdehyde + pyruvate = (2S,4S)-4-hydroxy-2,3,4,5-tetrahydrodipicolinate + H2O + H(+) [RHEA:34171]
Step 4 of 4: 4-hydroxy-tetrahydrodipicolinate reductase (EC 1.17.1.8). Genes: dapB (FKG94_16005, A0A545TBC8)
  (S)-2,3,4,5-tetrahydrodipicolinate + NADP(+) + H2O = (2S,4S)-4-hydroxy-2,3,4,5-tetrahydrodipicolinate + NADPH + H(+) [RHEA:35331]
  (S)-2,3,4,5-tetrahydrodipicolinate + NAD(+) + H2O = (2S,4S)-4-hydroxy-2,3,4,5-tetrahydrodipicolinate + NADH + H(+) [RHEA:35323]

Sub-pathway: LL-2,6-diaminopimelate from (S)-tetrahydrodipicolinate (succinylase route)
Step 1 of 3: 2,3,4,5-tetrahydropyridine-2,6-dicarboxylate N-succinyltransferase (EC 2.3.1.117). Genes: dapD (FKG94_01995, A0A545U849)
  (S)-2,3,4,5-tetrahydrodipicolinate + succinyl-CoA + H2O = (S)-2-succinylamino-6-oxoheptanedioate + CoA [RHEA:17325]
Step 3 of 3: succinyl-diaminopimelate desuccinylase (EC 3.5.1.18). Genes: dapE (FKG94_01990, A0A545U830)
  N-succinyl-(2S,6S)-2,6-diaminopimelate + H2O = (2S,6S)-2,6-diaminopimelate + succinate [RHEA:22608]

Sub-pathway: DL-2,6-diaminopimelate from LL-2,6-diaminopimelate
Step 1 of 1: diaminopimelate epimerase (EC 5.1.1.7). Genes: dapF (FKG94_20800, A0A545T0L7)
  (2S,6S)-2,6-diaminopimelate = meso-2,6-diaminopimelate [RHEA:15393]

Sub-pathway: L-lysine from DL-2,6-diaminopimelate
Step 1 of 1: diaminopimelate decarboxylase (EC 4.1.1.20). Genes: lysA (FKG94_20805, A0A545T0Q8)
  meso-2,6-diaminopimelate + H(+) = L-lysine + CO2 [RHEA:15101]

Pathway: L-lysine biosynthesis via DAP pathway (amino-acid biosynthesis) in Exilibacterium tricleocarpae.
